Methane metabolism - Capsulimonas corticalis
KEGG pathway ccot00680
Organism: Capsulimonas corticalis (Prokaryotes > Bacteria > Armatimonadota > Capsulimonas)
Derived from the reference map by orthology, which does not show that the pathway is active here.
Class: Metabolism > Energy metabolism

Serine biosynthesis, glycerate-3P => serine (module M00020, complete in this genome):
1. 3-Phospho-D-glycerate => 3-Phosphonooxypyruvate. 3-Phospho-D-glycerate + NAD+ <=> 3-Phosphonooxypyruvate + NADH + H+ (R01513, EC 1.1.1.95). Catalysed by D-3-phosphoglycerate dehydrogenase / 2-oxoglutarate reductase: serA (CCAX7_15670).
2. 3-Phosphonooxypyruvate => O-Phospho-L-serine. O-Phospho-L-serine + 2-Oxoglutarate <=> 3-Phosphonooxypyruvate + L-Glutamate (R04173, EC 2.6.1.52). Catalysed by phosphoserine aminotransferase: serC (CCAX7_15680).
3. O-Phospho-L-serine => L-Serine. O-Phospho-L-serine + H2O <=> L-Serine + Orthophosphate (R00582, EC 3.1.3.3). Catalysed by phosphoserine phosphatase: CCAX7_38490.

Formaldehyde assimilation, serine pathway (module M00346, partly present):
1. Glycine => L-Serine. 5,10-Methylenetetrahydrofolate + Glycine + H2O <=> Tetrahydrofolate + L-Serine (R00945, EC 2.1.2.1). Catalysed by glycine hydroxymethyltransferase: glyA (CCAX7_14060).
2. L-Serine => Hydroxypyruvate. Reaction R00588. No gene is listed for this step.
3. Hydroxypyruvate => D-Glycerate. D-Glycerate + NAD+ <=> Hydroxypyruvate + NADH + H+ (R01388, EC 1.1.1.29). Catalysed by glycerate dehydrogenase: CCAX7_53390.
4. D-Glycerate => 2-Phospho-D-glycerate. Reaction R08572. No gene is listed for this step.
5. 2-Phospho-D-glycerate <=> Phosphoenolpyruvate. 2-Phospho-D-glycerate <=> Phosphoenolpyruvate + H2O (R00658, EC 4.2.1.11). Catalysed by enolase 1/2/3: eno (CCAX7_31300).
6. Phosphoenolpyruvate => Oxaloacetate. Orthophosphate + Oxaloacetate <=> H2O + Phosphoenolpyruvate + CO2 (R00345, EC 4.1.1.31). Catalysed by phosphoenolpyruvate carboxylase: ppc (CCAX7_49900).
7. Oxaloacetate => (S)-Malate. (S)-Malate + NAD+ <=> Oxaloacetate + NADH + H+ (R00342, EC 1.1.1.37). Catalysed by malate dehydrogenase: mdh (CCAX7_003460).
8. (S)-Malate => L-Malyl-CoA. Reaction R01256. No gene is listed for this step.
9. L-Malyl-CoA => Glyoxylate. Reaction R00473. No gene is listed for this step.
10. Glyoxylate => Glycine. Reaction R00588. No gene is listed for this step.

Formaldehyde assimilation, ribulose monophosphate pathway (module M00345, partly present):
1. D-Ribulose 5-phosphate + Formaldehyde => D-arabino-Hex-3-ulose 6-phosphate. Reaction R05338. No gene is listed for this step.
2. D-arabino-Hex-3-ulose 6-phosphate => D-Fructose 6-phosphate. Reaction R05339. No gene is listed for this step.
3. D-Fructose 6-phosphate => D-Fructose 1,6-bisphosphate. ATP + D-Fructose 6-phosphate <=> ADP + D-Fructose 1,6-bisphosphate (R00756, EC 2.7.1.11). Catalysed by ATP-dependent phosphofructokinase / diphosphate-dependent phosphofructokinase: pfp (CCAX7_47230).
4. D-Fructose 1,6-bisphosphate <=> D-Glyceraldehyde 3-phosphate. D-Fructose 1,6-bisphosphate <=> Glycerone phosphate + D-Glyceraldehyde 3-phosphate (R01068, EC 4.1.2.13). Catalysed by fructose-bisphosphate aldolase, class I: CCAX7_29210; fructose-bisphosphate aldolase, class II: CCAX7_21090.

Further reactions:
  Acetate <=> Acetyl phosphate. ATP + Acetate <=> ADP + Acetyl phosphate (R00315, EC 2.7.2.1). Catalysed by acetate kinase: ackA (CCAX7_26410).
  Acetate <=> Acetyl-CoA. ATP + Acetate + CoA <=> AMP + Diphosphate + Acetyl-CoA (R00235, EC 6.2.1.1). Catalysed by acetyl-CoA synthetase: CCAX7_47600.
  (2R)-3-Sulfolactate => 3-Sulfopyruvate. (2R)-3-Sulfolactate + NAD+ <=> 3-Sulfopyruvate + NADH + H+ (R07136, EC 1.1.1.37). Catalysed by malate dehydrogenase: mdh.
  L-Serine => 5,10-Methylenetetrahydromethanopterin. L-Serine + 5,6,7,8-Tetrahydromethanopterin <=> 5,10-Methylenetetrahydromethanopterin + Glycine + H2O (R09099, EC 2.1.2.1). Catalysed by glycine hydroxymethyltransferase: glyA.
  2-Phospho-D-glycerate <=> 3-Phospho-D-glycerate (R01518, EC 5.4.2.11, 5.4.2.12). Catalysed by 2,3-bisphosphoglycerate-dependent phosphoglycerate mutase: gpmA (CCAX7_12860); 2,3-bisphosphoglycerate-independent phosphoglycerate mutase: CCAX7_59010.
  Methylamine => N-Methyl-L-glutamate. Methylamine + L-Glutamate <=> Ammonia + N-Methyl-L-glutamate (R01586, EC 2.1.1.21). Catalysed by methylamine---glutamate N-methyltransferase subunit B: CCAX7_50070; methylamine---glutamate N-methyltransferase subunit C: gltB (CCAX7_50060).

Modules complete in this genome:
  Serine biosynthesis, glycerate-3P => serine (M00020)
